# Plgrkt
Organism: Rattus norvegicus
Protein name: Plasminogen receptor (KT)

Ligands in cell-cell communication lists:
Plg (Plasminogen): listed by ConnectomeDB2025; inferred from the human pair; PMID 19897580